MapMan bin: Coenzyme metabolism > iron-sulfur cluster assembly machinery > cytosolic CIA system > assembly phase
Species: Daucus carota
Database: MapMan bin assignment (PLAZA 5.0)
Identifier: 7.11.3.1
Parent bin: Coenzyme metabolism > iron-sulfur cluster assembly machinery > cytosolic CIA system
Child terms with annotated genes: Coenzyme metabolism > iron-sulfur cluster assembly machinery > cytosolic CIA system > assembly phase > electron donor complex (4); Coenzyme metabolism > iron-sulfur cluster assembly machinery > cytosolic CIA system > assembly phase > scaffold protein (NBP35) (2)

Coenzyme metabolism > iron-sulfur cluster assembly machinery > cytosolic CIA system > assembly phase > electron donor complex (4):
- DCAR_019602
- DCAR_030401
- DCAR_029530
- DCAR_002566

Coenzyme metabolism > iron-sulfur cluster assembly machinery > cytosolic CIA system > assembly phase > scaffold protein (NBP35) (2):
- DCAR_005600
- DCAR_015078
